Galactose metabolism - Comamonas endophytica
KEGG pathway cenp00052
Organism: Comamonas endophytica (Prokaryotes > Bacteria > Betaproteobacteria > Comamonas)
Projected from a reference pathway through KEGG orthologs, so not all of it need apply to this organism.
Class: Metabolism > Carbohydrate metabolism

[UDP-Galf biosynthesis, UDP-Glc => UDP-Galf (module M01004, complete in this genome)]
Step 1: UDP-glucose <=> UDP-alpha-D-galactose (R00291, EC 5.1.3.2). Catalysed by UDP-glucose 4-epimerase: galE (M9799_05475).
Step 2: UDP-alpha-D-galactose <=> UDP-alpha-D-galactofuranose (R00505, EC 5.4.99.9). Catalysed by UDP-galactopyranose mutase: glf (M9799_17155), glf (M9799_19890).

[Further reactions]
D-Tagatose 6-phosphate <=> D-Tagatose 1,6-bisphosphate. D-Tagatose 6-phosphate + ATP <=> D-Tagatose 1,6-bisphosphate + ADP (R03236, EC 2.7.1.11). Catalysed by ATP-dependent phosphofructokinase / diphosphate-dependent phosphofructokinase: M9799_12345.
D-Glucose 1-phosphate <=> UDP-glucose. UTP + D-Glucose 1-phosphate <=> Diphosphate + UDP-glucose (R00289, EC 2.7.7.9). Catalysed by UTP--glucose-1-phosphate uridylyltransferase: galU (M9799_12910).

[Modules complete in this genome]
UDP-Galf biosynthesis, UDP-Glc => UDP-Galf (M01004)
